A KEGG organism pathway
Organism: Maritalea myrionectae (Prokaryotes > Bacteria > Alphaproteobacteria > Maritalea)
Projected from a reference pathway through KEGG orthologs, so not all of it need apply to this organism.

## Interactions and regulation (reference wiring, genes placed by orthology)
* MXMO3_02539 [pleC]/MXMO3_02596 [pleC] activates MXMO3_01922 [pleD] by phosphorylation.
* MXMO3_02539 [pleC]/MXMO3_02596 [pleC] inhibits MXMO3_01921 [divK] by dephosphorylation.
* MXMO3_02539 [pleC]/MXMO3_02596 [pleC] binds MXMO3_02643 [divJ].
* MXMO3_01921 [divK] inhibits MXMO3_00911 [cckA]/MXMO3_01562 [cckA].
* MXMO3_00911 [cckA]/MXMO3_01562 [cckA] activates MXMO3_00856 [chpT] by phosphorylation.
* MXMO3_00856 [chpT] activates MXMO3_00864 [ctrA] by phosphorylation.
* MXMO3_00856 [chpT] inhibits MXMO3_00723 [cpdR] by phosphorylation.
* MXMO3_00864 [ctrA] induces expression of MXMO3_01921 [divK], MXMO3_01427 [ftsQ], MXMO3_01429 [ftsZ], MXMO3_01428 [ftsA], MXMO3_01422 [ftsW], MXMO3_01423 [murG], MXMO3_02734 [ccrM], MXMO3_00602 [flp]/MXMO3_03112 [flp] and MXMO3_01922 [pleD].
* MXMO3_02643 [divJ] activates MXMO3_01921 [divK] and MXMO3_01922 [pleD] by phosphorylation.
* MXMO3_00180 [dnaA] induces expression of MXMO3_01789 [dnaB]/MXMO3_02460 [dnaB].
* MXMO3_02029 [lon] inhibits MXMO3_02734 [ccrM].
* The complex of MXMO3_02027 [clpP]/MXMO3_02974 [clpP] + MXMO3_02028 [clpX] inhibits MXMO3_00864 [ctrA].
* The complex of MXMO3_02027 [clpP]/MXMO3_02974 [clpP] + MXMO3_02028 [clpX] inhibits MXMO3_00723 [cpdR].

## Genes
* MXMO3_02029: endopeptidase La [K01338; EC 3.4.21.53]
* MXMO3_02027: endopeptidase Clp [K01358; EC 3.4.21.92]
* MXMO3_02974: endopeptidase Clp [K01358; EC 3.4.21.92]
* MXMO3_00180: chromosomal replication initiator protein DnaA [K02313]
* MXMO3_01789: DNA helicase [K02314; EC 5.6.2.3]
* MXMO3_02460: DNA helicase [K02314; EC 5.6.2.3]
* MXMO3_01922: response regulator PleD [K02488; EC 2.7.7.65]
* MXMO3_01423: undecaprenyldiphospho-muramoylpentapeptide beta-N-acetylglucosaminyltransferase [K02563; EC 2.4.1.227]
* MXMO3_00602: hypothetical protein [K02651]
* MXMO3_03112: hypothetical protein [K02651]
* MXMO3_01429: cell division protein FtsZ [K03531]
* MXMO3_02028: ATP-dependent Clp protease ATP-binding subunit ClpX [K03544]
* MXMO3_01422: putative lipid II flippase FtsW [K03588; EC 2.4.99.28]
* MXMO3_01427: cell division protein FtsQ [K03589]
* MXMO3_01428: cell division protein FtsA [K03590]
* MXMO3_02539: histidine kinase [K07716; EC 2.7.13.3]
* MXMO3_02596: histidine kinase [K07716; EC 2.7.13.3]
* MXMO3_02643: histidine kinase [K11357; EC 2.7.13.3]
* MXMO3_01921: polar-differentiation response regulator DivK [K11443]
* MXMO3_02064: putative zinc metalloprotease [K11749; EC 3.4.24.-]
* MXMO3_02734: site-specific DNA-methyltransferase (adenine-specific) [K13581; EC 2.1.1.72]
* MXMO3_00864: transcriptional activator protein CopR [K13584]
* MXMO3_00911: wide host range VirA protein [K13587; EC 2.7.13.3]
* MXMO3_01562: histidine kinase [K13587; EC 2.7.13.3]
* MXMO3_00856: hypothetical protein [K13588]
* MXMO3_00723: transcriptional activator protein CopR [K13589]

This pathway is Cell cycle - Caulobacter - Maritalea myrionectae.
KEGG pathway mmyr04112
Class: Cellular Processes > Cell growth and death
